glycogen degradation I

Organism: Streptococcus pneumoniae D39
Source: SPNE373153Cyc 17.0 (computationally predicted pathway/genome database)

Identifier: GLYCOCAT-PWY
Synonyms: glycogen catabolism
Pathway class: Glycogen Degradation; Sugars Biosynthesis
Evidence: computational

Steps:
1. a glycogen + phosphate => a limit dextrin + α-D-glucose 1-phosphate (EC 2.4.1.1; GLYCOPHOSPHORYL-RXN)
   enzyme: HPr kinase/phosphorylase, encoded by hprK (SPD_1244); located in cytoplasm
   enzyme: maltodextrin phosphorylase, encoded by malP (SPD_1932); located in cytoplasm
2. a limit dextrin + H2O => maltotetraose + a debranched limit dextrin (EC 3.2.1.33; RXN0-5146)
   enzyme: glycogen phosphorylase-limit dextrin α-1,6-glucohydrolase, encoded by SPD_0250; located in cell wall; evidence: computational, PMID 15189570
3. maltotetraose + phosphate => maltotriose + α-D-glucose 1-phosphate (EC 2.4.1.1; RXN0-5182)
   enzyme: HPr kinase/phosphorylase, encoded by hprK (SPD_1244); located in cytoplasm
   enzyme: maltodextrin phosphorylase, encoded by malP (SPD_1932); located in cytoplasm
4. maltotriose + H2O => β-maltose + α-D-glucose (EC 3.2.1.20; RXN0-5183)
   enzyme: maltodextrin glucosidase, encoded by nplT (SPD_0927); located in cytoplasm; evidence: computational, PMID 15189570
5. maltotriose + β-maltose => maltotetraose + β-D-glucose (EC 2.4.1.25; AMYLOMALT-RXN)
   enzyme: 4-alpha-glucanotransferase, encoded by malQ (SPD_1933); located in cytoplasm
6. β-D-glucose + ATP => H+ + β-D-glucose 6-phosphate + ADP (EC 2.7.1.2; GLUCOKIN-RXN)
   enzyme: glucokinase, encoded by gki (SPD_0580); located in cytoplasm
7. α-D-glucose 1-phosphate <=> α-D-glucose 6-phosphate (EC 5.4.2.2; PHOSPHOGLUCMUT-RXN)
   enzyme: phosphoglucomutase/phosphomannomutase family protein, encoded by pgm (SPD_1326); located in cytoplasm
   follows step 3

Genes (7): hprK, malP, SPD_0250, nplT, malQ, gki, pgm
